AGORA2 Prevotella pleuritidis F0068: Valine, leucine, and isoleucine metabolism
Organism: Prevotella pleuritidis F0068
6 reactions and 2 genes.
Reactions are grouped by the subsystem they have in other AGORA2 strains.

reaction | equation | compartment | EC | gene rule | PMID
Isoleucine Transaminase | 2-Oxoglutarate + L-isoleucine <-> 3-methyl-2-oxopentanoate + L-glutamate | cytoplasm | 2.6.1.42 | HMPREF1218_RS02625 | -
2-oxoisovalerate dehydrogenase (acylating; 3-methyl-2-oxopentanoate) | 3-methyl-2-oxopentanoate + CoA + NAD+ -> 2-methylbutanoyl-CoA(4-) + CO2 + NADH | cytoplasm | 1.2.1.25 | - | -
Leucine Transaminase | 2-Oxoglutarate + L-leucine <-> 4-methyl-2-oxopentanoate + L-glutamate | cytoplasm | 2.6.1.42, 2.6.1.6, 2.6.1.67 | HMPREF1218_RS02625 | -
2-oxoisovalerate dehydrogenase (acylating; 4-methyl-2-oxopentaoate) | 4-methyl-2-oxopentanoate + CoA + NAD+ <-> CO2 + Isovaleryl-CoA + NADH | cytoplasm | 1.2.1.25 | - | -
Valine Transaminase | 2-Oxoglutarate + L-valine <-> 3-methyl-2-oxobutanoate + L-glutamate | cytoplasm | 2.6.1.42, 2.6.1.6 | HMPREF1218_RS02625 | -
Methylmalonyl Coenzyme A Decarboxylase | H+ + (S)-methylmalonyl-CoA(5-) -> CO2 + Propanoyl-CoA | cytoplasm | 4.1.1.9 | HMPREF1218_RS06170 | -

Genes: HMPREF1218_RS02625, HMPREF1218_RS06170